A KEGG organism pathway
Organism: Sphingobacterium multivorum (Prokaryotes > Bacteria > Bacteroidota > Sphingobacterium)
The steps and any description are KEGG's general ones. This genome's genes are matched to them by orthology.

## Interactions and regulation (reference wiring, genes placed by orthology)
* Orthophosphate is linked to I6J00_15955 [phoR]/I6J00_19330 [phoR]/I6J00_24210 [phoR] (relation type not given).
* I6J00_15955 [phoR]/I6J00_19330 [phoR]/I6J00_24210 [phoR] activates I6J00_24420 [phoB1]/I6J00_13150 [phoB1]/I6J00_24215 [phoB1] by phosphorylation.
* I6J00_24420 [phoB1]/I6J00_13150 [phoB1]/I6J00_24215 [phoB1] induces expression of I6J00_04365 [ALP]/I6J00_20380 [ALP].
* Potassium cation activates I6J00_07005 [kdpD].
* I6J00_05870 [vicK] activates I6J00_02105 [vicR] by phosphorylation.
* Oxygen is linked to I6J00_24590 [fixL] (relation type not given).

## Genes
* I6J00_15955: ATP-binding protein [K07636; EC 2.7.13.3]
* I6J00_19330: HAMP domain-containing histidine kinase [K07636; EC 2.7.13.3]
* I6J00_24210: HAMP domain-containing histidine kinase [K07636; EC 2.7.13.3]
* I6J00_24420: response regulator transcription factor [K07658]
* I6J00_13150: response regulator transcription factor [K07658]
* I6J00_24215: response regulator transcription factor [K07658]
* I6J00_04365: alkaline phosphatase [K01077; EC 3.1.3.1]
* I6J00_20380: alkaline phosphatase [K01077; EC 3.1.3.1]
* I6J00_03510: PstS family phosphate ABC transporter substrate-binding protein [K02040]
* I6J00_17465: substrate-binding domain-containing protein [K02040]
* I6J00_09515: trypsin-like peptidase domain-containing protein [K04771; EC 3.4.21.107]
* I6J00_14810: Do family serine endopeptidase [K04771; EC 3.4.21.107]
* I6J00_20100: trypsin-like peptidase domain-containing protein [K04771; EC 3.4.21.107]
* I6J00_07005: sensor protein KdpD [K07646; EC 2.7.13.3]
* kdpA (I6J00_07025): potassium-transporting ATPase subunit KdpA [K01546]
* kdpB (I6J00_07020): potassium-transporting ATPase subunit KdpB [K01547; EC 7.2.2.6]
* I6J00_07015: K(+)-transporting ATPase subunit C [K01548]
* I6J00_20625: COX15/CtaA family protein [K02259; EC 1.17.99.9]
* I6J00_05870: PAS domain-containing protein [K07652; EC 2.7.13.3]
* I6J00_02105: response regulator [K07668]
* I6J00_12480: response regulator transcription factor [K07669]
* dnaA (I6J00_16915): chromosomal replication initiator protein DnaA [K02313]
* I6J00_15605: lysylphosphatidylglycerol synthetase family protein [K14205; EC 2.3.2.3]
* I6J00_00240: M15 family metallopeptidase [K08641; EC 3.4.13.22]
* I6J00_08615: VanW family protein [K18346]
* I6J00_09035: TonB-dependent receptor [K19611]
* I6J00_03245: lantibiotic dehydratase [K20483; EC 3.13.2.4]
* I6J00_23180: response regulator transcription factor [K07687]
* I6J00_03675: glutamine synthetase [K01915; EC 6.3.1.2]
* I6J00_06750: glutamine synthetase III [K01915; EC 6.3.1.2]
* I6J00_06670: thiolase family protein [K00626; EC 2.3.1.9]
* dctA (I6J00_11270): C4-dicarboxylate transporter DctA [K11103]
* rpoN (I6J00_07930): RNA polymerase factor sigma-54 [K03092]
* I6J00_25455: HAMP domain-containing protein [K11383; EC 2.7.13.3]
* I6J00_02405: protein-glutamate O-methyltransferase CheR [K00575; EC 2.1.1.80]
* I6J00_09580: protein-glutamate O-methyltransferase CheR [K00575; EC 2.1.1.80]
* I6J00_20920: protein-glutamate O-methyltransferase CheR [K00575; EC 2.1.1.80]
* I6J00_20915: chemotaxis protein CheB [K03412; EC 3.1.1.61, 3.5.1.44]
* I6J00_02020: response regulator [K11523]
* I6J00_02100: GAF domain-containing protein [K11354; EC 2.7.13.3]
* I6J00_02825: GAF domain-containing protein [K11354; EC 2.7.13.3]
* I6J00_04135: hypothetical protein [K11354; EC 2.7.13.3]
* I6J00_24590: PAS domain-containing sensor histidine kinase [K14986; EC 2.7.13.3]
* I6J00_23275: Crp/Fnr family transcriptional regulator [K10914]
* glsA (I6J00_03780): glutaminase A [K01425; EC 3.5.1.2]
* ccoN (I6J00_24660): cytochrome-c oxidase, cbb3-type subunit I [K15862; EC 7.1.1.9]
* I6J00_24670: c-type cytochrome [K00406]
* I6J00_26005: cytochrome ubiquinol oxidase subunit I [K00425; EC 7.1.1.7]
* cydB (I6J00_26000): cytochrome d ubiquinol oxidase subunit II [K00426; EC 7.1.1.7]
* I6J00_02540: TolC family protein [K12340]
* I6J00_05585: TolC family protein [K12340]
* I6J00_21390: TolC family protein [K12340]
* I6J00_21515: TolC family protein [K12340]
* I6J00_01270: TolC family protein [K12340]
* I6J00_02485: TolC family protein [K12340]
* I6J00_05925: TolC family protein [K12340]
* I6J00_10930: TolC family protein [K12340]
* I6J00_05720: TolC family protein [K12340]
* I6J00_18360: polysaccharide biosynthesis/export family protein [K01991]
* I6J00_14805: low molecular weight phosphotyrosine protein phosphatase [K25307; EC 3.1.3.48]
* I6J00_18365: polysaccharide biosynthesis tyrosine autokinase [K16692; EC 2.7.10.3]
* I6J00_25725: sigma-70 family RNA polymerase sigma factor [K23514]
* I6J00_13745: sigma-70 family RNA polymerase sigma factor [K23514]
* I6J00_13960: RNA polymerase sigma-70 factor [K23514]
* I6J00_20400: RNA polymerase sigma-70 factor [K23514]
* I6J00_23815: sigma-70 family RNA polymerase sigma factor [K23514]
* I6J00_24085: RNA polymerase sigma-70 factor [K23514]
* I6J00_21730: RNA polymerase sigma-70 factor [K23514]
* I6J00_03995: RNA polymerase sigma-70 factor [K23514]
* I6J00_05155: RNA polymerase sigma-70 factor [K23514]
* I6J00_23910: RNA polymerase sigma-70 factor [K23514]
* I6J00_02265: sigma-70 family RNA polymerase sigma factor [K23514]
* I6J00_06010: RNA polymerase sigma-70 factor [K23514]
* I6J00_17350: sigma-70 family RNA polymerase sigma factor [K23514]
* I6J00_09510: sigma-70 family RNA polymerase sigma factor [K23514]
* I6J00_01170: sigma-70 family RNA polymerase sigma factor [K23514]
* I6J00_22575: FecR domain-containing protein [K07165]
* I6J00_00635: FecR family protein [K07165]
* I6J00_02005: FecR family protein [K07165]
* I6J00_02270: FecR domain-containing protein [K07165]
* I6J00_04000: FecR domain-containing protein [K07165]
* I6J00_09505: FecR domain-containing protein [K07165]
* I6J00_09690: FecR domain-containing protein [K07165]
* I6J00_13955: FecR family protein [K07165]
* I6J00_18385: FecR domain-containing protein [K07165]
* I6J00_21725: FecR family protein [K07165]
* I6J00_22665: FecR domain-containing protein [K07165]
* I6J00_23095: DUF4974 domain-containing protein [K07165]
* I6J00_23810: FecR family protein [K07165]
* I6J00_23915: FecR domain-containing protein [K07165]
* I6J00_24090: FecR domain-containing protein [K07165]
* I6J00_24120: DUF4974 domain-containing protein [K07165]

Name of this pathway: Two-component system - Sphingobacterium multivorum
KEGG pathway smui02020
Class: Environmental Information Processing > Signal transduction
